Carbon fixation pathways in prokaryotes - Listeria monocytogenes L312 (serotype 4b)
KEGG pathway lmol00720
Organism: Listeria monocytogenes L312 (serotype 4b) (Prokaryotes > Bacteria > Bacilli > Listeria)
Derived from the reference map by orthology, which does not show that the pathway is active here.
Class: Metabolism > Energy metabolism

Phosphate acetyltransferase-acetate kinase pathway, acetyl-CoA => acetate (module M00579, complete in this genome):
1. Acetyl-CoA <=> Acetyl phosphate. Acetyl-CoA + Orthophosphate <=> CoA + Acetyl phosphate (R00230, EC 2.3.1.8). Catalysed by phosphate acetyltransferase: pta (LMOL312_2117).
2. Acetyl phosphate <=> Acetate. ATP + Acetate <=> ADP + Acetyl phosphate (R00315, EC 2.7.2.1). Catalysed by acetate kinase: ackA-1 (LMOL312_1155), ackA-2 (LMOL312_1581).

Reductive citrate cycle (Arnon-Buchanan cycle) (module M00173, partly present):
1. Acetyl-CoA => Pyruvate. 2 Reduced ferredoxin + Acetyl-CoA + CO2 + 2 H+ <=> 2 Oxidized ferredoxin + Pyruvate + CoA (R01196, EC 1.2.7.1). Catalysed by pyruvate-ferredoxin/flavodoxin oxidoreductase: LMOL312_0829. Alternatively: Pyruvate + CoA + Oxidized flavodoxin <=> Acetyl-CoA + CO2 + Reduced flavodoxin (R10866, EC 1.2.8.1). Catalysed by pyruvate-ferredoxin/flavodoxin oxidoreductase: LMOL312_0829.
2. Pyruvate => Phosphoenolpyruvate. ATP + Pyruvate + Orthophosphate <=> AMP + Phosphoenolpyruvate + Diphosphate (R00206, EC 2.7.9.1). Catalysed by pyruvate, orthophosphate dikinase: ppdK (LMOL312_1876).
3. Phosphoenolpyruvate => Oxaloacetate. Reaction R00345. No gene is listed for this step.
Alternative to steps 2-3: Pyruvate => Oxaloacetate. ATP + Pyruvate + HCO3- <=> ADP + Orthophosphate + Oxaloacetate (R00344, EC 6.4.1.1). Catalysed by pyruvate carboxylase: pycA (LMOL312_1069).
4. Oxaloacetate => (S)-Malate. Reaction R00342. No gene is listed for this step.
5. (S)-Malate <=> Fumarate. (S)-Malate <=> Fumarate + H2O (R01082, EC 4.2.1.2). Catalysed by fumarate hydratase, class II: fumC (LMOL312_2244).
6. Fumarate <=> Succinate. Reaction R02164 or R00402. No gene is listed for this step.
7. Succinate => Succinyl-CoA. Reaction R00405. No gene is listed for this step.
8. Succinyl-CoA => 2-Oxoglutarate. Reaction R01197. No gene is listed for this step.
9. 2-Oxoglutarate => Isocitrate. Isocitrate + NADP+ <=> 2-Oxoglutarate + CO2 + NADPH + H+ (R00267, EC 1.1.1.42). Catalysed by isocitrate dehydrogenase: citC (LMOL312_1566).
10. Isocitrate => cis-Aconitate. Isocitrate <=> cis-Aconitate + H2O (R01900, EC 4.2.1.3). Catalysed by aconitate hydratase: acnA (LMOL312_1643).
11. cis-Aconitate => Citrate. Citrate <=> cis-Aconitate + H2O (R01325, EC 4.2.1.3). Catalysed by aconitate hydratase: acnA.
12. Citrate => (3S)-Citryl-CoA. Reaction R01322. No gene is listed for this step.
13. (3S)-Citryl-CoA => Oxaloacetate + Acetyl-CoA. Reaction R00354. No gene is listed for this step.

Further reactions:
Acetyl-CoA => Malonyl-CoA. ATP + Acetyl-CoA + HCO3- <=> ADP + Orthophosphate + Malonyl-CoA (R00742, EC 6.4.1.2). Catalysed by acetyl-CoA carboxylase, biotin carboxylase subunit: accC (LMOL312_1353); acetyl-CoA carboxylase carboxyl transferase subunit alpha: accA (LMOL312_1572); acetyl-CoA carboxylase carboxyl transferase subunit beta: accD (LMOL312_1573); acetyl-CoA carboxylase biotin carboxyl carrier protein: accB (LMOL312_1352).
Acetoacetyl-CoA => Acetyl-CoA. 2 Acetyl-CoA <=> CoA + Acetoacetyl-CoA (R00238, EC 2.3.1.9). Catalysed by acetyl-CoA C-acetyltransferase: LMOL312_1412.
Formate + Tetrahydrofolate => 10-Formyltetrahydrofolate. Tetrahydrofolate + Formate + ATP <=> ADP + Orthophosphate + 10-Formyltetrahydrofolate (R00943, EC 6.3.4.3). Catalysed by formate--tetrahydrofolate ligase: fhs (LMOL312_1887).
10-Formyltetrahydrofolate => 5,10-Methenyltetrahydrofolate. 5,10-Methenyltetrahydrofolate + H2O <=> 10-Formyltetrahydrofolate + H+ (R01655, EC 3.5.4.9). Catalysed by methylenetetrahydrofolate dehydrogenase (NADP+) / methenyltetrahydrofolate cyclohydrolase: folD (LMOL312_1356).
5,10-Methenyltetrahydrofolate => 5,10-Methylenetetrahydrofolate. 5,10-Methylenetetrahydrofolate + NADP+ <=> 5,10-Methenyltetrahydrofolate + NADPH (R01220, EC 1.5.1.5). Catalysed by methylenetetrahydrofolate dehydrogenase (NADP+) / methenyltetrahydrofolate cyclohydrolase: folD.
Acetate => Acetyl-CoA. ATP + Acetate + CoA <=> AMP + Diphosphate + Acetyl-CoA (R00235, EC 6.2.1.1). Catalysed by acetyl-CoA synthetase: acsA (LMOL312_2687).

Modules complete in this genome:
Phosphate acetyltransferase-acetate kinase pathway, acetyl-CoA => acetate (M00579)
